Nitrogen metabolism in Botrytis cinerea B05.10

Class: Energy metabolism. Proteins placed by automatic annotation (unreviewed entries).

Member: glutamate synthase (NADH) (EC 1.4.1.14). Genes: Bcglt1 (BCIN_15g02460, A0A384K577)
  2 L-glutamate + NAD(+) = L-glutamine + 2-oxoglutarate + NADH + H(+) [RHEA:13753]
